Carnitine biosynthesis in Colletotrichum plurivorum

Class: Amine and polyamine biosynthesis. Proteins placed by automatic annotation (unreviewed entries).

Member: trimethyllysine dioxygenase (EC 1.14.11.8). Genes: CPLU01_00427 (A0A8H6U6I2)
  N(6),N(6),N(6)-trimethyl-L-lysine + 2-oxoglutarate + O2 = (3S)-3-hydroxy-N(6),N(6),N(6)-trimethyl-L-lysine + succinate + CO2 [RHEA:14181]
